Carbohydrate-active enzymes of one genome, by CAZy family (locus or protein name [GenBank protein]).
Glycoside Hydrolases (GH) in 62 proteins; GlycosylTransferases (GT) in 72 proteins; Polysaccharide Lyases (PL) in 5 proteins; Carbohydrate Esterases (CE) in 11 proteins; Carbohydrate-Binding Modules (CBM) in 13 proteins

GH1 (1): PZB74_16885 [WKN30635.1]
GH2 (2): PZB74_03875 [WKN32485.1]; PZB74_18405 [WKN30929.1]
GH3 (2): PZB74_05260 [WKN32753.1]; PZB74_07905 [WKN33262.1]
GH5 (1): PZB74_21480 [WKN31523.1]
GH9+CEnc (1): PZB74_19345 [WKN31109.1]
GH10 (1): PZB74_03130 [WKN32345.1]
GH13 (5): PZB74_17345 [WKN30725.1]; PZB74_17525 (TreY) [WKN30758.1]; PZB74_14645 [WKN30202.1]; PZB74_17545 (TreS) [WKN30762.1]; PZB74_17540 [WKN30761.1]
GH15 (2): PZB74_00010 [WKN31740.1]; PZB74_13040 [WKN29891.1]
GH16 (1): PZB74_03660 [WKN32443.1]
GH16+CBM99 (1): PZB74_15175 [WKN30305.1]
GH18 (1): PZB74_18400 [WKN30928.1]
GH20 (1): PZB74_07635 [WKN33209.1]
GH23 (3): PZB74_09865 [WKN33630.1]; PZB74_07360 [WKN33159.1]; PZB74_22100 [WKN31642.1]
GH23+CBM50 (1): PZB74_12885 [WKN29861.1]
GH23+CBM50+CBM50 (2): PZB74_06155 [WKN32925.1]; PZB74_02795 [WKN32280.1]
GH29 (1): PZB74_12900 [WKN29863.1]
GH30 (1): PZB74_21405 [WKN31509.1]
GH32 (2): PZB74_11785 [WKN29646.1]; PZB74_05750 [WKN32847.1]
GH33 (4): PZB74_13125 [WKN29908.1]; PZB74_06855 [WKN33062.1]; PZB74_15570 [WKN30383.1]; PZB74_15610 [WKN30391.1]
GH37 (1): PZB74_19550 (TreF) [WKN33970.1]
GH39 (1): PZB74_09090 [WKN33485.1]
GH57 (1): PZB74_17530 [WKN30759.1]
GH63 (1): PZB74_01125 [WKN31958.1]
GH65 (1): PZB74_19180 [WKN31076.1]
GH67 (1): PZB74_03125 [WKN32344.1]
GH77 (1): PZB74_17520 (MalQ) [WKN30757.1]
GH88 (1): PZB74_22225 [WKN31667.1]
GH92 (2): PZB74_15465 [WKN30363.1]; PZB74_05755 [WKN32848.1]
GH95 (1): PZB74_11470 [WKN29583.1]
GH106 (1): PZB74_13635 [WKN30007.1]
GH108 (2): PZB74_20760 [WKN31384.1]; PZB74_02015 [WKN32128.1]
GH113 (1): PZB74_11870 [WKN29663.1]
GH117 (1): PZB74_15180 [WKN30306.1]
GH133 (1): PZB74_22085 [WKN31639.1]
GH140 (2): PZB74_09405 [WKN33546.1]; PZB74_07925 [WKN33266.1]
GH144 (1): PZB74_18215 [WKN30892.1]
GH171 (1): PZB74_06550 [WKN33002.1]
GH176 (1): PZB74_13025 [WKN29888.1]
GH177 (2): PZB74_18195 [WKN30888.1]; PZB74_16320 [WKN30531.1]
GHnc (1): PZB74_20040 [WKN31245.1]
GT1 (2): PZB74_12450 [WKN29777.1]; PZB74_16890 [WKN30636.1]
GT2 (30): PZB74_09040 [WKN33476.1]; PZB74_22505 [WKN31721.1]; PZB74_12490 [WKN29784.1]; PZB74_00620 [WKN31862.1]; PZB74_05385 [WKN32777.1]; PZB74_13980 [WKN30072.1]; PZB74_08300 [WKN33334.1]; PZB74_04145 [WKN32534.1]; PZB74_05390 [WKN32778.1]; PZB74_02245 [WKN32174.1]; PZB74_04205 [WKN32546.1]; PZB74_04195 [WKN32544.1]; PZB74_06540 [WKN33000.1]; PZB74_00405 [WKN31819.1]; PZB74_12495 [WKN29785.1]; PZB74_09085 [WKN33484.1]; PZB74_21155 [WKN31461.1]; PZB74_04435 [WKN32590.1]; PZB74_09095 [WKN33486.1]; PZB74_09070 [WKN33481.1]; PZB74_09680 [WKN33598.1]; PZB74_01580 [WKN32043.1]; PZB74_00410 [WKN31820.1]; PZB74_04110 [WKN32527.1]; PZB74_04305 (fragment) [WKN32566.1]; PZB74_21185 [WKN31467.1]; PZB74_02210 [WKN32167.1]; PZB74_09115 (fragment) [WKN33490.1]; PZB74_06590 [WKN33010.1]; PZB74_09110 [WKN33489.1]
GT4 (23): PZB74_07910 (BshA) [WKN33263.1]; PZB74_04295 [WKN32564.1]; PZB74_16095 [WKN30487.1]; PZB74_00890 [WKN31913.1]; PZB74_10830 [WKN33817.1]; PZB74_05685 [WKN32834.1]; PZB74_09125 [WKN33492.1]; PZB74_16120 [WKN30492.1]; PZB74_12500 [WKN29786.1]; PZB74_01570 [WKN32041.1]; PZB74_20205 [WKN31277.1]; PZB74_11820 [WKN29653.1]; PZB74_04200 [WKN32545.1]; PZB74_01565 [WKN32040.1]; PZB74_16135 [WKN30495.1]; PZB74_04115 [WKN32528.1]; PZB74_09020 [WKN33472.1]; PZB74_12505 [WKN29787.1]; PZB74_13020 [WKN29887.1]; PZB74_09105 [WKN33488.1]; PZB74_04235 [WKN32552.1]; PZB74_04105 [WKN32526.1]; PZB74_04095 [WKN32524.1]
GT5 (1): PZB74_06725 (fragment) [WKN33037.1]
GT9 (2): PZB74_13300 [WKN29943.1]; PZB74_12525 [WKN29791.1]
GT19 (1): PZB74_17300 (LpxB) [WKN30716.1]
GT20 (1): PZB74_00015 [WKN31741.1]
GT26 (1): PZB74_04085 [WKN32522.1]
GT28 (1): PZB74_09745 (MurG) [WKN33611.1]
GT30 (1): PZB74_06990 [WKN33088.1]
GT35 (1): PZB74_22080 (GlgP) [WKN31638.1]
GT51 (3): PZB74_00505 [WKN31839.1]; PZB74_13595 [WKN29999.1]; PZB74_02260 [WKN32177.1]
GT55 (1): PZB74_17250 (MpgS) [WKN30706.1]
GT119 (1): PZB74_08970 (RodA) [WKN33462.1]
GTnc (3): PZB74_02530 [WKN32230.1]; PZB74_12475 [WKN29782.1]; PZB74_09455 [WKN33556.1]
PL8 (1): PZB74_06325 [WKN32958.1]
PL12 (2): PZB74_21125 [WKN31455.1]; PZB74_16140 [WKN30496.1]
PL35 (1): PZB74_06330 [WKN32959.1]
PL42 (1): PZB74_19240 [WKN31088.1]
CE4 (1): PZB74_09685 [WKN33599.1]
CE7 (1): PZB74_19035 [WKN31048.1]
CE9 (1): PZB74_18010 [WKN30854.1]
CE11 (1): PZB74_05415 [WKN33915.1]
CE12 (1): PZB74_06230 [WKN32940.1]
CE14 (1): PZB74_18185 (Bshb1) [WKN30886.1]
CE15 (1): PZB74_10845 [WKN33820.1]
CE19 (1): PZB74_09485 [WKN33562.1]
CE20 (2): PZB74_13155 [WKN29914.1]; PZB74_10235 [WKN33702.1]
CBM6 (1): PZB74_00665 [WKN31870.1]
CBM32+GH29 (1): PZB74_11615 [WKN29612.1]
CBM48+GH13 (3): PZB74_03975 (GlgX) [WKN32503.1]; PZB74_17550 (GlgB) [WKN30763.1]; PZB74_17535 (TreZ) [WKN30760.1]
CBM50+CBM50+CBM50 (1): PZB74_05510 [WKN32800.1]
CBM57 (1): PZB74_07615 [WKN33205.1]
CBM67 (1): PZB74_17835 [WKN30819.1]
CBMnc (1): PZB74_00575 [WKN31853.1]

The entry described above is Porifericola rhodea NBRC 107748.